EMBL GEMs Mycobacterium intermedium DSM 44049: Exchange and demand reactions
Organism: Mycobacterium intermedium DSM 44049
128 reactions.

Boundary reactions, extracellular space, both ways: D-Glucose; H2O; H+; L-Leucine; 4-Hydroxybenzoate; Chloride; L-Arabinose; Acetaldehyde; Acetate; Choline; N-Acetylmuramate; Phosphate; Acetyl-cystine-bimane; Ammonium; Acetamide; L-Asparagine; D-Alanine; Glycine; L-Serine; L-Arginine; Cys-Gly; Maltose; D Arabinose; Fe3+; L-Lysine; Ornithine; Potassium; L-Proline; Beta-Alanine; Methanol; Bimane; Butanol; Butanesulfonate; Butanesulfonate; Butyrate (n-C4:0); Benzoate; Calcium; 1,5-Diaminopentane; Cellulose (n=6 repeating units); Choline sulfate; Magnesium; Mn2+; Co2+; Zinc; Formate; Oxalate; CO2; Carbon monoxide; L-Carnitine; Cu2+; Cu+; Cyanate; O2; Diacetyl; Decanoate (n-C10:0); D-Serine; D-Galacturonate; Octadecenoate (n-C18:1); Tetradecanoate (n-C14:0); Ethanolamine; Ethanesulfonate; Ethanesulfonate; Ethanol; H2; Fe2+; Enterochelin; Folate; D-Galactose; Reduced glutathione; D-Glucarate; D-Glucuronate; Beta-1,3/1,4-glucan (Barley, n=6, Glc beta1->3,4 Glc); Beta-1,3/1,4-glucan (Barley, n=4, Glc beta1->3,4 Glc); Glycerol 3-phosphate; Glycine betaine; Glycerol; Guanine; Carbonic acid; Hydrogen sulfide; 3-hydroxycinnamic acid; Protoheme; Hexanesulfonate; 4-Hydroxyphenylacetate; 3-(3-hydroxy-phenyl)propionate; Hypoxanthine; Taurine; Isethionic acid; Isethionate; Lactose; L-Lactate; Laminaribiose; Maltoheptaose; Molybdate; Undecaprenyl-diphospho-N-acetylmuramoyl-(N-acetylglucosamine)-L-ala-D-glu-meso-2,6-diaminopimeloyl-D-ala-D-ala; Methanesulfonate; Nitrous oxide; Nitrite; UMP; Nitrate; Nitric oxide; Undecaprenyl diphosphate galactose-rhamnose-mannose-abequose-acetyl; Octanoate (n-C8:0); Phthiocerol dimycocerosate A (Mtb); Propionate (n-C3:0); Phenol phthiocerol dimycocerosate (Mtb); Pyruvate; Sulfate; L-Valine; Spermidine; Urea; D-Ribose; Salmochelin-S4; D-Sorbitol; Shikimate; Sulfur; Sulfoacetate; Sulfoacetate; Thymine; Toluene; Trehalose; Thiosulfate; Vanillate; Xylotriose; D-Xylose; Xylobiose.
Boundary reactions, cytosol, leaves the system: 4-Hydroxy-benzyl alcohol; Bis-molybdopterin guanine dinucleotide; Siroheme.